Organism: Roseisalinus antarcticus. Proteins placed by automatic annotation (unreviewed entries).

Member: acyl phosphate:glycerol-3-phosphate acyltransferase (EC 2.3.1.275). Genes: plsY (ROA7023_00577, A0A1Y5RP04)
  an acyl phosphate + sn-glycerol 3-phosphate = a 1-acyl-sn-glycero-3-phosphate + phosphate [RHEA:34075]
Member: phosphate acyltransferase (EC 2.3.1.274). Genes: plsX (ROA7023_00420, A0A1Y5RNA0)
  a fatty acyl-[ACP] + phosphate = an acyl phosphate + holo-[ACP] [RHEA:42292]

Pathway: phospholipid metabolism (lipid metabolism) in Roseisalinus antarcticus.
